S-adenosyl-L-methionine biosynthesis in Clostridium fallax

Class: Amino-acid biosynthesis. Proteins placed by automatic annotation (unreviewed entries).

Sub-pathway: S-adenosyl-L-methionine from L-methionine
Step 1 of 1: methionine adenosyltransferase (EC 2.5.1.6). Genes: metK (SAMN05443638_10792, A0A1M4VDZ7)
  L-methionine + ATP + H2O = S-adenosyl-L-methionine + phosphate + diphosphate [RHEA:21080]
